Folate biosynthesis - Candidatus Nucleicultrix amoebiphila
KEGG pathway naf00790
Organism: Candidatus Nucleicultrix amoebiphila (Prokaryotes > Bacteria > Alphaproteobacteria > Nucleicultrix)
Genes are placed on KEGG's reference pathway by orthology. The organism may not use every step.
Class: Metabolism > Metabolism of cofactors and vitamins

Reactions
- 7,8-Dihydroneopterin 3'-triphosphate => 7,8-Dihydroneopterin. 7,8-Dihydroneopterin 3'-triphosphate + 3 H2O <=> 7,8-Dihydroneopterin + 3 Orthophosphate (R04620, EC 3.1.3.1). Catalysed by alkaline phosphatase D: GQ61_05620.
- 4a-Hydroxytetrahydrobiopterin => Dihydrobiopterin. 4a-Hydroxytetrahydrobiopterin <=> Dihydrobiopterin + H2O (R04734, EC 4.2.1.96). Catalysed by 4a-hydroxytetrahydrobiopterin dehydratase: GQ61_03025.
